Pathway: Nucleotide excision repair - Mycoplasma miroungigenitalium
KEGG pathway mmir03420
Organism: Mycoplasma miroungigenitalium (Prokaryotes > Bacteria > Mycoplasmatota > Mycoplasma)
The steps and any description are KEGG's general ones. This genome's genes are matched to them by orthology.
Class: Genetic Information Processing > Replication and repair

## Genes
  uvrA (HLA87_02975): excinuclease ABC subunit UvrA [K03701]
  uvrB (HLA87_02970): excinuclease ABC subunit UvrB [K03702]
  HLA87_03345: GIY-YIG nuclease family protein [K03703]
  HLA87_00045: UvrD-helicase domain-containing protein [K03657; EC 5.6.2.4]
  ligA (HLA87_00110): NAD-dependent DNA ligase LigA [K01972; EC 6.5.1.2]
